Organism: Streptomyces caatingaensis. Proteins placed by automatic annotation (unreviewed entries).

Sub-pathway: XMP from IMP
Step 1 of 1: IMP dehydrogenase (EC 1.1.1.205). Genes: guaB (AC230_26215, A0A0K9X9V3)
  IMP + NAD(+) + H2O = XMP + NADH + H(+) [RHEA:11708]

Pathway: XMP biosynthesis via de novo pathway (purine metabolism) in Streptomyces caatingaensis.
